Organism: Colletotrichum sublineola. Proteins placed by automatic annotation (unreviewed entries).

Member: triose-phosphate isomerase (EC 5.3.1.1). Genes: CSUB01_00937 (A0A066XC09), CSUB01_11079 (A0A066XMC9)
  D-glyceraldehyde 3-phosphate = dihydroxyacetone phosphate [RHEA:18585]
Member: phosphoenolpyruvate carboxykinase (ATP) (EC 4.1.1.49). Genes: CSUB01_02623 (A0A066XJK1)
  oxaloacetate + ATP = phosphoenolpyruvate + ADP + CO2 [RHEA:18617]
Member: pyruvate carboxylase (EC 6.4.1.1). Genes: CSUB01_09993 (A0A066XEY6)
  hydrogencarbonate + pyruvate + ATP = oxaloacetate + ADP + phosphate + H(+) [RHEA:20844]

Pathway: gluconeogenesis (carbohydrate biosynthesis) in Colletotrichum sublineola.
